Organism: Canis lupus familiaris
Source: Rat Genome Database Pathway Ontology annotations
Evidence codes: ISO sequence orthology

Genes annotated directly: ISO from SMPDB (32):
AQP1 AQP2 AQP3 ATP1A1 ATP1A3 ATP1A4 ATP1B1 ATP1B2 ATP1B3 ATP1B4 FXYD2 NR3C2 SCNN1A SCNN1B SCNN1D SCNN1G SLC12A1 SLC12A3 SLC12A6 SLC14A2 SLC1A1 SLC22A2 SLC22A6 SLC38A4 SLC3A1
SLC3A2 SLC6A20 SLC7A5 SLC7A6 SLC7A7 SLC7A8 SLC7A9

Pathway: etacrynic acid pharmacodynamics pathway
The pathway of etacrynic acid-target interaction and of the biochemical or physiological responses to drug. The drug acts by inhibiting sodium-potassium-chloride contransport in the ascending loop of Henle. Genetic variations can cause differences in the response of the organism to the drug.
Identifier: PW:0002045
Parent terms: is a etacryninc acid drug pathway
